EMBL GEMs Lysobacter capsici 55: Glycine, serine, alanine, and threonine metabolism
Organism: Lysobacter capsici 55
3 reactions and 3 genes.
The model file names no subsystems; reactions are grouped by the subsystem or pathway that their identifiers have in BiGG, VMH, KEGG or MetaCyc, so a group may be only a fragment of its pathway.

1. Glycine C acetyltransferase  irreversible (GLYATi), EC 2.3.1.37
   L-2-Amino-3-oxobutanoate + CoA => Acetyl-CoA + Glycine  (cytosol)
   Genes: WP_057922279.1

2. L-allo-Threonine Aldolase (THRA2i), EC 4.1.2.5
   L-Allo-threonine => Acetaldehyde + Glycine  (cytosol)
   Genes: WP_057922472.1 or WP_082648591.1

3. Threonine aldolase (THRAi), EC 4.1.2.5
   L-Threonine => Acetaldehyde + Glycine  (cytosol)
   Genes: WP_057922472.1 or WP_082648591.1

Genes: WP_057922279.1, WP_057922472.1, WP_082648591.1